Sucrose metabolism in Apostasia shenzhenica

Class: Glycan biosynthesis. Proteins placed by automatic annotation (unreviewed entries).

Other members. Genes: SUT1 (AXF42_Ash017608, A0A2I0A5A6), SUT1 (AXF42_Ash002087, A0A2I0AMM3), SUC4 (AXF42_Ash019846, A0A2I0ARH8)
